EMBL GEMs Rhizobium oryzae CGMCC 1 7048: Phosphate and sulfur
Organism: Rhizobium oryzae CGMCC 1 7048
7 reactions and 1 gene.
The model file names no subsystems; reactions are grouped by the subsystem or pathway that their identifiers have in BiGG, VMH, KEGG or MetaCyc, so a group may be only a fragment of its pathway.

1. FMN dependent monooxygenase  ethanesulfonate (FDMO1)
   O2 + Ethanesulfonate + Flavin mononucleotide reduced => Acetaldehyde + FMN + H+ + H2O + Sulfite  (cytosol)
   Genes: WP_075626775.1

2. FmnRD dependent monooxygenase  methanesulfonate (FDMO_1)
   Methanesulfonate + O2 + Flavin mononucleotide reduced => Formaldehyde + FMN + H+ + H2O + Sulfite  (cytosol)
   Genes: WP_075626775.1

3. FMN dependent monooxygenase  butanesulfonate (FDMO2_1)
   O2 + Butanesulfonate + Flavin mononucleotide reduced => Butanal + FMN + H+ + H2O + Sulfite  (cytosol)
   Genes: WP_075626775.1

4. FMN dependent monooxygenase  hexanesulfonate (FDMO3_1)
   O2 + Flavin mononucleotide reduced + Hexanesulfonate => FMN + H+ + H2O + Sulfite + Hexanal  (cytosol)
   Genes: WP_075626775.1

5. FMN dependent monooxygenase  taurine (FDMO4_1)
   O2 + Taurine + Flavin mononucleotide reduced => FMN + H+ + H2O + Sulfite + Aminoacetaldehyde  (cytosol)
   Genes: WP_075626775.1

6. FMN dependent monooxygenase  sulfoacetate (FDMO5_1)
   O2 + Flavin mononucleotide reduced + Sulfoacetate => FMN + Glyoxylate + H+ + H2O + Sulfite  (cytosol)
   Genes: WP_075626775.1

7. FMN dependent monooxygenase  isethionate (FDMO6_1)
   O2 + Flavin mononucleotide reduced + Isethionate => FMN + Glycolaldehyde + H+ + H2O + Sulfite  (cytosol)
   Genes: WP_075626775.1